Pathway: Carbon fixation in photosynthetic organisms - Peptoniphilus sp. ING2-D1G
KEGG pathway ped00710
Organism: Peptoniphilus sp. ING2-D1G (Prokaryotes > Bacteria > other Bacillota > Peptoniphilus)
Projected from a reference pathway through KEGG orthologs, so not all of it need apply to this organism.
Class: Metabolism > Energy metabolism

Reductive pentose phosphate cycle (Calvin cycle) (module M00165, partly present)
1. CO2 + D-Ribulose 1,5-bisphosphate => 3-Phospho-D-glycerate. Reaction R00024. No gene is listed for this step.
2. 3-Phospho-D-glycerate => 3-Phospho-D-glyceroyl phosphate. ATP + 3-Phospho-D-glycerate <=> ADP + 3-Phospho-D-glyceroyl phosphate (R01512, EC 2.7.2.3). Catalysed by phosphoglycerate kinase: pgk (ING2D1G_1185).
3. 3-Phospho-D-glyceroyl phosphate => D-Glyceraldehyde 3-phosphate. D-Glyceraldehyde 3-phosphate + Orthophosphate + NAD+ <=> 3-Phospho-D-glyceroyl phosphate + NADH + H+ (R01061, EC 1.2.1.12). Catalysed by glyceraldehyde 3-phosphate dehydrogenase (phosphorylating): gapB (ING2D1G_1186).
4. D-Glyceraldehyde 3-phosphate <=> Glycerone phosphate (R01015, EC 5.3.1.1). Catalysed by triosephosphate isomerase (TIM): tpiA (ING2D1G_1184).
5. D-Glyceraldehyde 3-phosphate + Glycerone phosphate => D-Fructose 1,6-bisphosphate. D-Fructose 1,6-bisphosphate <=> Glycerone phosphate + D-Glyceraldehyde 3-phosphate (R01068, EC 4.1.2.13). Catalysed by fructose-bisphosphate aldolase, class I: fda (ING2D1G_1307).
6. D-Fructose 1,6-bisphosphate => D-Fructose 6-phosphate. D-Fructose 1,6-bisphosphate + H2O <=> D-Fructose 6-phosphate + Orthophosphate (R00762, EC 3.1.3.11). Catalysed by fructose-1,6-bisphosphatase II: glpX (ING2D1G_0620).
7. D-Fructose 6-phosphate + D-Glyceraldehyde 3-phosphate <=> D-Erythrose 4-phosphate + D-Xylulose 5-phosphate (R01067, EC 2.2.1.1). Catalysed by transketolase: tkt (ING2D1G_0333).
8. D-Erythrose 4-phosphate + Glycerone phosphate => Sedoheptulose 1,7-bisphosphate. Sedoheptulose 1,7-bisphosphate <=> Glycerone phosphate + D-Erythrose 4-phosphate (R01829, EC 4.1.2.13). Catalysed by fructose-bisphosphate aldolase, class I: fda.
9. From the product of step 7: D-Erythrose 4-phosphate + D-Fructose 6-phosphate => Sedoheptulose 7-phosphate + D-Glyceraldehyde 3-phosphate. Sedoheptulose 7-phosphate + D-Glyceraldehyde 3-phosphate <=> D-Erythrose 4-phosphate + D-Fructose 6-phosphate (R08575, EC 2.2.1.2). Catalysed by transaldolase: tal (ING2D1G_0619).
10. From the product of step 8: Sedoheptulose 1,7-bisphosphate => Sedoheptulose 7-phosphate. Reaction R01845. No gene is listed for this step.
11. Sedoheptulose 7-phosphate + D-Glyceraldehyde 3-phosphate <=> D-Ribose 5-phosphate + D-Xylulose 5-phosphate (R01641, EC 2.2.1.1). Catalysed by transketolase: tkt.
12. D-Ribose 5-phosphate <=> D-Ribulose 5-phosphate (R01056, EC 5.3.1.6). Catalysed by ribose 5-phosphate isomerase B: ING2D1G_0498.
13. From the product of step 11: D-Xylulose 5-phosphate => D-Ribulose 5-phosphate. D-Ribulose 5-phosphate <=> D-Xylulose 5-phosphate (R01529, EC 5.1.3.1). Catalysed by ribulose-phosphate 3-epimerase: ING2D1G_0600.
14. D-Ribulose 5-phosphate => D-Ribulose 1,5-bisphosphate. Reaction R01523. No gene is listed for this step.
